Organism: Paracoccus zhejiangensis. Proteins placed by automatic annotation (unreviewed entries).

Other members. Genes: CX676_03240 (A0A2H5EVG3)

Pathway: urate degradation (purine metabolism) in Paracoccus zhejiangensis.
